Transport reactions in Bos taurus (part 16 of 20)
Subsystem of 9913 (GEMsforTrophicLevels), a genome-scale metabolic model of Bos taurus. It holds 4164 reactions and 645 genes.

reaction | equation | compartment | EC | gene rule | PMID
PROLEUARGt: Transport of ProLeuArg, Extracellular | H+ [extracellular] + Prolyl-Leucyl-Arginine [extracellular] ⇌ H+ [cytosol] + Prolyl-Leucyl-Arginine [cytosol] | several | - | ENSBTAG00000001442 or SLC15A1 or SLC15A2 | -
PROLYSPROt: Transport of ProLysPro, Extracellular | H+ [extracellular] + Prolyl-Lysyl-Proline [extracellular] ⇌ H+ [cytosol] + Prolyl-Lysyl-Proline [cytosol] | several | - | ENSBTAG00000001442 or SLC15A1 or SLC15A2 | -
PROPHEt: Transport of ProPhe, Extracellular | H+ [extracellular] + Prolyl-Phenylalanine [extracellular] ⇌ H+ [cytosol] + Prolyl-Phenylalanine [cytosol] | several | - | ENSBTAG00000001442 or SLC15A1 or SLC15A2 | -
PROPROARGt: Transport of ProProArg, Extracellular | H+ [extracellular] + Prolyl-Prolyl-Arginine [extracellular] ⇌ H+ [cytosol] + Prolyl-Prolyl-Arginine [cytosol] | several | - | ENSBTAG00000001442 or SLC15A1 or SLC15A2 | -
PROPROPROt: Transport of ProProPro, Extracellular | H+ [extracellular] + Prolyl-Prolyl-Proline [extracellular] ⇌ H+ [cytosol] + Prolyl-Prolyl-Proline [cytosol] | several | - | ENSBTAG00000001442 or SLC15A1 or SLC15A2 | -
PROTRPLYSt: Transport of ProTrpLys, Extracellular | H+ [extracellular] + Prolyl-Tryptophanyl-Lysine [extracellular] ⇌ H+ [cytosol] + Prolyl-Tryptophanyl-Lysine [cytosol] | several | - | ENSBTAG00000001442 or SLC15A1 or SLC15A2 | -
PROTRPTHRt: Transport of ProTrpThr, Extracellular | H+ [extracellular] + Prolyl-Tryptophanyl-Threonine [extracellular] ⇌ H+ [cytosol] + Prolyl-Tryptophanyl-Threonine [cytosol] | several | - | ENSBTAG00000001442 or SLC15A1 or SLC15A2 | -
PROVALGLNt: Transport of ProValGln, Extracellular | H+ [extracellular] + Prolyl-Valyl-Glutamine [extracellular] ⇌ H+ [cytosol] + Prolyl-Valyl-Glutamine [cytosol] | several | - | ENSBTAG00000001442 or SLC15A1 or SLC15A2 | -
SERARGALAt: Transport of SerArgAla, Extracellular | H+ [extracellular] + Seryl-Arginyl-Alanine [extracellular] ⇌ H+ [cytosol] + Seryl-Arginyl-Alanine [cytosol] | several | - | ENSBTAG00000001442 or SLC15A1 or SLC15A2 | -
SERARGTRPt: Transport of SerArgTrp, Extracellular | H+ [extracellular] + Seryl-Arginyl-Tryptophan [extracellular] ⇌ H+ [cytosol] + Seryl-Arginyl-Tryptophan [cytosol] | several | - | ENSBTAG00000001442 or SLC15A1 or SLC15A2 | -
SERCYSARGt: Transport of SerCysArg, Extracellular | H+ [extracellular] + Seryl-Cysteinyl-Arginine [extracellular] ⇌ H+ [cytosol] + Seryl-Cysteinyl-Arginine [cytosol] | several | - | ENSBTAG00000001442 or SLC15A1 or SLC15A2 | -
SERGLYGLUt: Transport of SerGlyGlu, Extracellular | H+ [extracellular] + Seryl-Glycyl-Glutamate [extracellular] ⇌ H+ [cytosol] + Seryl-Glycyl-Glutamate [cytosol] | several | - | ENSBTAG00000001442 or SLC15A1 or SLC15A2 | -
SERLYSHISt: Transport of SerLysHis, Extracellular | H+ [extracellular] + Seryl-Lysyl-Histidine [extracellular] ⇌ H+ [cytosol] + Seryl-Lysyl-Histidine [cytosol] | several | - | ENSBTAG00000001442 or SLC15A1 or SLC15A2 | -
SERPHELYSt: Transport of SerPheLys, Extracellular | H+ [extracellular] + Seryl-Phenylalanyl-Lysine [extracellular] ⇌ H+ [cytosol] + Seryl-Phenylalanyl-Lysine [cytosol] | several | - | ENSBTAG00000001442 or SLC15A1 or SLC15A2 | -
SERTRPHISt: Transport of SerTrpHis, Extracellular | H+ [extracellular] + Seryl-Tryptophanyl-Histidine [extracellular] ⇌ H+ [cytosol] + Seryl-Tryptophanyl-Histidine [cytosol] | several | - | ENSBTAG00000001442 or SLC15A1 or SLC15A2 | -
THRARGTYRt: Transport of ThrArgtyr, Extracellular | H+ [extracellular] + Threonyl-Arginyl-Tyrosine [extracellular] ⇌ H+ [cytosol] + Threonyl-Arginyl-Tyrosine [cytosol] | several | - | ENSBTAG00000001442 or SLC15A1 or SLC15A2 | -
THRASNTYRt: Transport of ThrAsntyr, Extracellular | H+ [extracellular] + Threonyl-Asparaginyl-Tyrosine [extracellular] ⇌ H+ [cytosol] + Threonyl-Asparaginyl-Tyrosine [cytosol] | several | - | ENSBTAG00000001442 or SLC15A1 or SLC15A2 | -
THRGLNGLUt: Transport of ThrGlnGlu, Extracellular | H+ [extracellular] + Threonyl-Glutaminyl-Glutamate [extracellular] ⇌ H+ [cytosol] + Threonyl-Glutaminyl-Glutamate [cytosol] | several | - | ENSBTAG00000001442 or SLC15A1 or SLC15A2 | -
THRGLNTYRt: Transport of ThrGlntyr, Extracellular | H+ [extracellular] + Threonyl-Glutaminyl-Tyrosine [extracellular] ⇌ H+ [cytosol] + Threonyl-Glutaminyl-Tyrosine [cytosol] | several | - | ENSBTAG00000001442 or SLC15A1 or SLC15A2 | -
THRHISHISt: Transport of ThrHisHis, Extracellular | H+ [extracellular] + Threonyl-Histidinyl-Histidine [extracellular] ⇌ H+ [cytosol] + Threonyl-Histidinyl-Histidine [cytosol] | several | - | ENSBTAG00000001442 or SLC15A1 or SLC15A2 | -
THRILEARGt: Transport of ThrIleArg, Extracellular | H+ [extracellular] + Threonyl-Isoleucyl-Arginine [extracellular] ⇌ H+ [cytosol] + Threonyl-Isoleucyl-Arginine [cytosol] | several | - | ENSBTAG00000001442 or SLC15A1 or SLC15A2 | -
THRMETARGt: Transport of ThrMetArg, Extracellular | H+ [extracellular] + Threonyl-Methionyl-Arginine [extracellular] ⇌ H+ [cytosol] + Threonyl-Methionyl-Arginine [cytosol] | several | - | ENSBTAG00000001442 or SLC15A1 or SLC15A2 | -
THRPHEARGt: Transport of ThrPheArg, Extracellular | H+ [extracellular] + Threonyl-Phenylalanyl-Arginine [extracellular] ⇌ H+ [cytosol] + Threonyl-Phenylalanyl-Arginine [cytosol] | several | - | ENSBTAG00000001442 or SLC15A1 or SLC15A2 | -
THRSERARGt: Transport of ThrSerArg, Extracellular | H+ [extracellular] + Threonyl-Seryl-Arginine [extracellular] ⇌ H+ [cytosol] + Threonyl-Seryl-Arginine [cytosol] | several | - | ENSBTAG00000001442 or SLC15A1 or SLC15A2 | -
THRTHRARGt: Transport of ThrThrArg, Extracellular | H+ [extracellular] + Threonyl-Threonyl-Arginine [extracellular] ⇌ H+ [cytosol] + Threonyl-Threonyl-Arginine [cytosol] | several | - | ENSBTAG00000001442 or SLC15A1 or SLC15A2 | -
THRTYRMETt: Transport of ThrtyrMet, Extracellular | H+ [extracellular] + Threonyl-Tyrosyl-Methionine [extracellular] ⇌ H+ [cytosol] + Threonyl-Tyrosyl-Methionine [cytosol] | several | - | ENSBTAG00000001442 or SLC15A1 or SLC15A2 | -
TRPALAPROt: Transport of TrpAlaPro, Extracellular | H+ [extracellular] + Tryptophanyl-Alanyl-Proline [extracellular] ⇌ H+ [cytosol] + Tryptophanyl-Alanyl-Proline [cytosol] | several | - | ENSBTAG00000001442 or SLC15A1 or SLC15A2 | -
TRPARGALAt: Transport of TrpArgAla, Extracellular | H+ [extracellular] + Tryptophanyl-Arginyl-Alanine [extracellular] ⇌ H+ [cytosol] + Tryptophanyl-Arginyl-Alanine [cytosol] | several | - | ENSBTAG00000001442 or SLC15A1 or SLC15A2 | -
TRPASPASPt: Transport of TrpAspAsp, Extracellular | H+ [extracellular] + Tryptophanyl-Aspartyl-Aspartate [extracellular] ⇌ H+ [cytosol] + Tryptophanyl-Aspartyl-Aspartate [cytosol] | several | - | ENSBTAG00000001442 or SLC15A1 or SLC15A2 | -
TRPGLNGLNt: Transport of TrpGlnGln, Extracellular | H+ [extracellular] + Tryptophanyl-Glutaminyl-Glutamine [extracellular] ⇌ H+ [cytosol] + Tryptophanyl-Glutaminyl-Glutamine [cytosol] | several | - | ENSBTAG00000001442 or SLC15A1 or SLC15A2 | -
TRPGLUGLYt: Transport of TrpGluGly, Extracellular | H+ [extracellular] + Tryptophanyl-Glutamyl-Glycine [extracellular] ⇌ H+ [cytosol] + Tryptophanyl-Glutamyl-Glycine [cytosol] | several | - | ENSBTAG00000001442 or SLC15A1 or SLC15A2 | -
TRPGLULEUt: Transport of TrpGluLeu, Extracellular | H+ [extracellular] + Tryptophanyl-Glutamyl-Leucine [extracellular] ⇌ H+ [cytosol] + Tryptophanyl-Glutamyl-Leucine [cytosol] | several | - | ENSBTAG00000001442 or SLC15A1 or SLC15A2 | -
TRPGLUPROt: Transport of TrpGluPro, Extracellular | H+ [extracellular] + Tryptophanyl-Glutamyl-Proline [extracellular] ⇌ H+ [cytosol] + Tryptophanyl-Glutamyl-Proline [cytosol] | several | - | ENSBTAG00000001442 or SLC15A1 or SLC15A2 | -
TRPGLUTYRt: Transport of TrpGlutyr, Extracellular | H+ [extracellular] + Tryptophanyl-Glutamyl-Tyrosine [extracellular] ⇌ H+ [cytosol] + Tryptophanyl-Glutamyl-Tyrosine [cytosol] | several | - | ENSBTAG00000001442 or SLC15A1 or SLC15A2 | -
TRPGLYLEUt: Transport of TrpGlyLeu, Extracellular | H+ [extracellular] + Tryptophanyl-Glycyl-Leucine [extracellular] ⇌ H+ [cytosol] + Tryptophanyl-Glycyl-Leucine [cytosol] | several | - | ENSBTAG00000001442 or SLC15A1 or SLC15A2 | -
TRPGLYPHEt: Transport of TrpGlyPhe, Extracellular | H+ [extracellular] + Tryptophanyl-Glycyl-Phenylalanine [extracellular] ⇌ H+ [cytosol] + Tryptophanyl-Glycyl-Phenylalanine [cytosol] | several | - | ENSBTAG00000001442 or SLC15A1 or SLC15A2 | -
TRPGLYVALt: Transport of TrpGlyVal, Extracellular | H+ [extracellular] + Tryptophanyl-Glycyl-Valine [extracellular] ⇌ H+ [cytosol] + Tryptophanyl-Glycyl-Valine [cytosol] | several | - | ENSBTAG00000001442 or SLC15A1 or SLC15A2 | -
TRPHISMETt: Transport of TrpHisMet, Extracellular | H+ [extracellular] + Tryptophanyl-Histidyl-Methionine [extracellular] ⇌ H+ [cytosol] + Tryptophanyl-Histidyl-Methionine [cytosol] | several | - | ENSBTAG00000001442 or SLC15A1 or SLC15A2 | -
TRPILELYSt: Transport of TrpIleLys, Extracellular | H+ [extracellular] + Tryptophanyl-Isoleucyl-Lysine [extracellular] ⇌ H+ [cytosol] + Tryptophanyl-Isoleucyl-Lysine [cytosol] | several | - | ENSBTAG00000001442 or SLC15A1 or SLC15A2 | -
TRPILETRPt: Transport of TrpIleTrp, Extracellular | H+ [extracellular] + Tryptophanyl-Isoleucyl-Tryptophan [extracellular] ⇌ H+ [cytosol] + Tryptophanyl-Isoleucyl-Tryptophan [cytosol] | several | - | ENSBTAG00000001442 or SLC15A1 or SLC15A2 | -
TRPLEUVALt: Transport of TrpLeuVal, Extracellular | H+ [extracellular] + Tryptophanyl-Leucyl-Valine [extracellular] ⇌ H+ [cytosol] + Tryptophanyl-Leucyl-Valine [cytosol] | several | - | ENSBTAG00000001442 or SLC15A1 or SLC15A2 | -
TRPLYSt: Transport of TrpLys, Extracellular | H+ [extracellular] + Tryptophanyl-Lysine [extracellular] ⇌ H+ [cytosol] + Tryptophanyl-Lysine [cytosol] | several | - | ENSBTAG00000001442 or SLC15A1 or SLC15A2 | -
TRPMETARGt: Transport of TrpMetArg, Extracellular | H+ [extracellular] + Tryptophanyl-Methionyl-Arginine [extracellular] ⇌ H+ [cytosol] + Tryptophanyl-Methionyl-Arginine [cytosol] | several | - | ENSBTAG00000001442 or SLC15A1 or SLC15A2 | -
TRPMETVALt: Transport of TrpMetVal, Extracellular | H+ [extracellular] + Tryptophanyl-Methionyl-Valine [extracellular] ⇌ H+ [cytosol] + Tryptophanyl-Methionyl-Valine [cytosol] | several | - | ENSBTAG00000001442 or SLC15A1 or SLC15A2 | -
TRPPHEt: Transport of TrpPhe, Extracellular | H+ [extracellular] + Tryptophanyl-Phenylalanine [extracellular] ⇌ H+ [cytosol] + Tryptophanyl-Phenylalanine [cytosol] | several | - | ENSBTAG00000001442 or SLC15A1 or SLC15A2 | -
TRPPROGLYt: Transport of TrpProGly, Extracellular | H+ [extracellular] + Tryptophanyl-Prolyl-Glycine [extracellular] ⇌ H+ [cytosol] + Tryptophanyl-Prolyl-Glycine [cytosol] | several | - | ENSBTAG00000001442 or SLC15A1 or SLC15A2 | -
TRPPROLEUt: Transport of TrpProLeu, Extracellular | H+ [extracellular] + Tryptophanyl-Prolyl-Leucine [extracellular] ⇌ H+ [cytosol] + Tryptophanyl-Prolyl-Leucine [cytosol] | several | - | ENSBTAG00000001442 or SLC15A1 or SLC15A2 | -
TRPPROVALt: Transport of TrpProVal, Extracellular | H+ [extracellular] + Tryptophanyl-Prolyl-Valine [extracellular] ⇌ H+ [cytosol] + Tryptophanyl-Prolyl-Valine [cytosol] | several | - | ENSBTAG00000001442 or SLC15A1 or SLC15A2 | -
TRPSERTYRt: Transport of TrpSertyr, Extracellular | H+ [extracellular] + Tryptophanyl-Seryl-Tyrosine [extracellular] ⇌ H+ [cytosol] + Tryptophanyl-Seryl-Tyrosine [cytosol] | several | - | ENSBTAG00000001442 or SLC15A1 or SLC15A2 | -
TRPTHRGLUt: Transport of TrpThrGlu, Extracellular | H+ [extracellular] + Tryptophanyl-Threonyl-Glutamate [extracellular] ⇌ H+ [cytosol] + Tryptophanyl-Threonyl-Glutamate [cytosol] | several | - | ENSBTAG00000001442 or SLC15A1 or SLC15A2 | -
TRPTHRILEt: Transport of TrpThrIle, Extracellular | H+ [extracellular] + Tryptophanyl-Threonyl-Isoleucine [extracellular] ⇌ H+ [cytosol] + Tryptophanyl-Threonyl-Isoleucine [cytosol] | several | - | ENSBTAG00000001442 or SLC15A1 or SLC15A2 | -
TRPTHRTYRt: Transport of TrpThrtyr, Extracellular | H+ [extracellular] + Tryptophanyl-Threonyl-Tyrosine [extracellular] ⇌ H+ [cytosol] + Tryptophanyl-Threonyl-Tyrosine [cytosol] | several | - | ENSBTAG00000001442 or SLC15A1 or SLC15A2 | -
TRPTYRGLNt: Transport of TrptyrGln, Extracellular | H+ [extracellular] + Tryptophanyl-Tyrosyl-Glutamine [extracellular] ⇌ H+ [cytosol] + Tryptophanyl-Tyrosyl-Glutamine [cytosol] | several | - | ENSBTAG00000001442 or SLC15A1 or SLC15A2 | -
TRPTYRTYRt: Transport of Trptyrtyr, Extracellular | H+ [extracellular] + Tryptophanyl-Tyrosyl-Tyrosine [extracellular] ⇌ H+ [cytosol] + Tryptophanyl-Tyrosyl-Tyrosine [cytosol] | several | - | ENSBTAG00000001442 or SLC15A1 or SLC15A2 | -
TRPVALASPt: Transport of TrpValAsp, Extracellular | H+ [extracellular] + Tryptophanyl-Valyl-Aspartate [extracellular] ⇌ H+ [cytosol] + Tryptophanyl-Valyl-Aspartate [cytosol] | several | - | ENSBTAG00000001442 or SLC15A1 or SLC15A2 | -
TYRALAt: Transport of TyrAla, Extracellular | H+ [extracellular] + Tyrosyl-Alanine [extracellular] ⇌ H+ [cytosol] + Tyrosyl-Alanine [cytosol] | several | - | ENSBTAG00000001442 or SLC15A1 or SLC15A2 | -
TYRALAPHEt: Transport of TyrAlaPhe, Extracellular | H+ [extracellular] + Tyrosyl-Alaninyl-Phenylalanine [extracellular] ⇌ H+ [cytosol] + Tyrosyl-Alaninyl-Phenylalanine [cytosol] | several | - | ENSBTAG00000001442 or SLC15A1 or SLC15A2 | -
TYRARGGLUt: Transport of TyrArgGlu, Extracellular | H+ [extracellular] + Tyrosyl-Arginyl-Glutamate [extracellular] ⇌ H+ [cytosol] + Tyrosyl-Arginyl-Glutamate [cytosol] | several | - | ENSBTAG00000001442 or SLC15A1 or SLC15A2 | -
TYRARGSERt: Transport of TyrArgSer, Extracellular | H+ [extracellular] + Tyrosyl-Arginyl-Serine [extracellular] ⇌ H+ [cytosol] + Tyrosyl-Arginyl-Serine [cytosol] | several | - | ENSBTAG00000001442 or SLC15A1 or SLC15A2 | -
TYRASPARGt: Transport of TyrAspArg, Extracellular | H+ [extracellular] + Tyrosyl-Aspartyl-Arginine [extracellular] ⇌ H+ [cytosol] + Tyrosyl-Aspartyl-Arginine [cytosol] | several | - | ENSBTAG00000001442 or SLC15A1 or SLC15A2 | -
TYRCYSGLYt: Transport of TyrCysGly, Extracellular | H+ [extracellular] + Tyrosyl-Cysteinyl-Glycine [extracellular] ⇌ H+ [cytosol] + Tyrosyl-Cysteinyl-Glycine [cytosol] | several | - | ENSBTAG00000001442 or SLC15A1 or SLC15A2 | -
TYRCYSTHRt: Transport of TyrCysThr, Extracellular | H+ [extracellular] + Tyrosyl-Cysteinyl-Threonine [extracellular] ⇌ H+ [cytosol] + Tyrosyl-Cysteinyl-Threonine [cytosol] | several | - | ENSBTAG00000001442 or SLC15A1 or SLC15A2 | -
TYRGLUt: Transport of TyrGlu, Extracellular | H+ [extracellular] + Tyrosyl-Glutamate [extracellular] ⇌ H+ [cytosol] + Tyrosyl-Glutamate [cytosol] | several | - | ENSBTAG00000001442 or SLC15A1 or SLC15A2 | -
TYRLEUARGt: Transport of TyrLeuArg, Extracellular | H+ [extracellular] + Tyrosyl-Leucyl-Arginine [extracellular] ⇌ H+ [cytosol] + Tyrosyl-Leucyl-Arginine [cytosol] | several | - | ENSBTAG00000001442 or SLC15A1 or SLC15A2 | -
TYRPHETYRt: Transport of TyrPhetyr, Extracellular | H+ [extracellular] + Tyrosyl-Phenylalanyl-Tyrosine [extracellular] ⇌ H+ [cytosol] + Tyrosyl-Phenylalanyl-Tyrosine [cytosol] | several | - | ENSBTAG00000001442 or SLC15A1 or SLC15A2 | -
TYRTHRt: Transport of TyrThr, Extracellular | H+ [extracellular] + Tyrosyl-Threonine [extracellular] ⇌ H+ [cytosol] + Tyrosyl-Threonine [cytosol] | several | - | ENSBTAG00000001442 or SLC15A1 or SLC15A2 | -
TYRTRPPHEt: Transport of TyrTrpPhe, Extracellular | H+ [extracellular] + Tyrosyl-Tryptophanyl-Phenylalanine [extracellular] ⇌ H+ [cytosol] + Tyrosyl-Tryptophanyl-Phenylalanine [cytosol] | several | - | ENSBTAG00000001442 or SLC15A1 or SLC15A2 | -
TYRTYRt: Transport of Tyrtyr, Extracellular | H+ [extracellular] + Tyrosyl-Tyrosine [extracellular] ⇌ H+ [cytosol] + Tyrosyl-Tyrosine [cytosol] | several | - | ENSBTAG00000001442 or SLC15A1 or SLC15A2 | -
TYRVALMETt: Transport of TyrValMet, Extracellular | H+ [extracellular] + Tyrosyl-Valyl-Methionine [extracellular] ⇌ H+ [cytosol] + Tyrosyl-Valyl-Methionine [cytosol] | several | - | ENSBTAG00000001442 or SLC15A1 or SLC15A2 | -
VALARGGLYt: Transport of ValArgGly, Extracellular | H+ [extracellular] + Valyl-Arginyl-Glycine [extracellular] ⇌ H+ [cytosol] + Valyl-Arginyl-Glycine [cytosol] | several | - | ENSBTAG00000001442 or SLC15A1 or SLC15A2 | -
VALHISASNt: Transport of ValHisAsn, Extracellular | H+ [extracellular] + Valyl-Histidyl-Asparagine [extracellular] ⇌ H+ [cytosol] + Valyl-Histidyl-Asparagine [cytosol] | several | - | ENSBTAG00000001442 or SLC15A1 or SLC15A2 | -
VALLEUPHEt: Transport of ValLeuPhe, Extracellular | H+ [extracellular] + Valyl-Leucyl-Phenylalanine [extracellular] ⇌ H+ [cytosol] + Valyl-Leucyl-Phenylalanine [cytosol] | several | - | ENSBTAG00000001442 or SLC15A1 or SLC15A2 | -
VALLYSTYRt: Transport of ValLystyr, Extracellular | H+ [extracellular] + Valyl-Lysyl-Tyrosine [extracellular] ⇌ H+ [cytosol] + Valyl-Lysyl-Tyrosine [cytosol] | several | - | ENSBTAG00000001442 or SLC15A1 or SLC15A2 | -
VALPHEARGt: Transport of ValPheArg, Extracellular | H+ [extracellular] + Valyl-Phenylalanyl-Arginine [extracellular] ⇌ H+ [cytosol] + Valyl-Phenylalanyl-Arginine [cytosol] | several | - | ENSBTAG00000001442 or SLC15A1 or SLC15A2 | -
VALPROTRPt: Transport of ValProTrp, Extracellular | H+ [extracellular] + Valyl-Prolyl-Tryptophan [extracellular] ⇌ H+ [cytosol] + Valyl-Prolyl-Tryptophan [cytosol] | several | - | ENSBTAG00000001442 or SLC15A1 or SLC15A2 | -
VALSERARGt: Transport of ValSerArg, Extracellular | H+ [extracellular] + Valyl-Seryl-Arginine [extracellular] ⇌ H+ [cytosol] + Valyl-Seryl-Arginine [cytosol] | several | - | ENSBTAG00000001442 or SLC15A1 or SLC15A2 | -
VALTRPPHEt: Transport of ValTrpPhe, Extracellular | H+ [extracellular] + Valyl-Tryptophanyl-Phenylalanine [extracellular] ⇌ H+ [cytosol] + Valyl-Tryptophanyl-Phenylalanine [cytosol] | several | - | ENSBTAG00000001442 or SLC15A1 or SLC15A2 | -
VALTRPVALt: Transport of ValTrpVal, Extracellular | H+ [extracellular] + Valyl-Tryptophanyl-Valine [extracellular] ⇌ H+ [cytosol] + Valyl-Tryptophanyl-Valine [cytosol] | several | - | ENSBTAG00000001442 or SLC15A1 or SLC15A2 | -
VALVALt: Transport of ValVal, Extracellular | H+ [extracellular] + Valyl-Valine [extracellular] ⇌ H+ [cytosol] + Valyl-Valine [cytosol] | several | - | ENSBTAG00000001442 or SLC15A1 or SLC15A2 | -
TRPGLYASPt: Transport of TrpGlyAsp, Extracellular | H+ [extracellular] + Tryptophanyl-Glycyl-Aspartate [extracellular] ⇌ H+ [cytosol] + Tryptophanyl-Glycyl-Aspartate [cytosol] | several | - | ENSBTAG00000001442 or SLC15A1 or SLC15A2 | -
PCHOL2PALM_HSte: Transport of 2-Palmitoylglycerophosphocholine | 2-Palmitoylglycerophosphocholine [extracellular] ⇌ 2-Palmitoylglycerophosphocholine [cytosol] | several | - | - | -
XOLEST183te: Transport of 1-Gamma-Linolenoyl-Cholesterol, Cholesterol-Ester (18:3, Delta 6, 9, 12) | 1-Gamma-Linolenoyl-Cholesterol, Cholesterol-Ester (18:3, Delta 6, 9, 12) [extracellular] ⇌ 1-Gamma-Linolenoyl-Cholesterol, Cholesterol-Ester (18:3, Delta 6, 9, 12) [cytosol] | several | - | - | -
XOLEST183tl: Intracellular Transport of 1-Gamma-Linolenoyl-Cholesterol, Cholesterol-Ester (18:3, Delta 6, 9, 12) | 1-Gamma-Linolenoyl-Cholesterol, Cholesterol-Ester (18:3, Delta 6, 9, 12) [cytosol] ⇌ 1-Gamma-Linolenoyl-Cholesterol, Cholesterol-Ester (18:3, Delta 6, 9, 12) [lysosome] | several | - | - | -
XOLEST182_HSte: Transport of 1-Gamma-Linolenoyl-Cholesterol, Cholesterol-Ester (18:2, Delta 9, 12) | 1-Linoleoyl-Cholesterol, Cholesterol-Ester (18:2, Delta 9, 12) [extracellular] ⇌ 1-Linoleoyl-Cholesterol, Cholesterol-Ester (18:2, Delta 9, 12) [cytosol] | several | - | - | -
XOLEST182tl: Intracellular Transport of 1-Linoleoyl-Cholesterol, Cholesterol-Ester (18:2, Delta 9, 12) | 1-Linoleoyl-Cholesterol, Cholesterol-Ester (18:2, Delta 9, 12) [cytosol] ⇌ 1-Linoleoyl-Cholesterol, Cholesterol-Ester (18:2, Delta 9, 12) [lysosome] | several | - | - | -
XOLEST181_HSte: Transport of 1-Vaccenoyl-Cholesterol, Cholesterol-Ester (18:1, Delta 11) | 1-Vaccenoyl-Cholesterol, Cholesterol-Ester (18:1, Delta 11) [extracellular] ⇌ 1-Vaccenoyl-Cholesterol, Cholesterol-Ester (18:1, Delta 11) [cytosol] | several | - | - | -
XOLEST181tl: Intracellular Transport of 1-Vaccenoyl-Cholesterol, Cholesterol-Ester (18:1, Delta 11) | 1-Vaccenoyl-Cholesterol, Cholesterol-Ester (18:1, Delta 11) [cytosol] ⇌ 1-Vaccenoyl-Cholesterol, Cholesterol-Ester (18:1, Delta 11) [lysosome] | several | - | - | -
XOLEST205_HSte: Transport of 1-Timnodnoyl-Cholesterol, Cholesterol-Ester (20:5, Delta 5, 8, 11, 14, 17) | 1-Timnodnoyl-Cholesterol, Cholesterol-Ester (20:5, Delta 5,8,11,14,17) [extracellular] ⇌ 1-Timnodnoyl-Cholesterol, Cholesterol-Ester (20:5, Delta 5,8,11,14,17) [cytosol] | several | - | - | -
XOLEST205tl: Intracellular Transport of 1-Timnodnoyl-Cholesterol, Cholesterol-Ester (20:5, Delta 5, 8, 11, 14, 17) | 1-Timnodnoyl-Cholesterol, Cholesterol-Ester (20:5, Delta 5,8,11,14,17) [cytosol] ⇌ 1-Timnodnoyl-Cholesterol, Cholesterol-Ester (20:5, Delta 5,8,11,14,17) [lysosome] | several | - | - | -
XOLEST204_HSte: Transport of Cholesteryl Arachidonate, Cholesterol-Ester (20:4, Delta 5, 8, 11, 14) | Cholesteryl Arachidonate, Cholesterol-Ester (20:4, Delta 5,8,11,14) [extracellular] ⇌ Cholesteryl Arachidonate, Cholesterol-Ester (20:4, Delta 5,8,11,14) [cytosol] | several | - | - | -
XOLEST204tl: Intracellular Transport of Cholesteryl Arachidonate, Cholesterol-Ester (20:4, Delta 5, 8, 11, 14) | Cholesteryl Arachidonate, Cholesterol-Ester (20:4, Delta 5,8,11,14) [cytosol] ⇌ Cholesteryl Arachidonate, Cholesterol-Ester (20:4, Delta 5,8,11,14) [lysosome] | several | - | - | -
XOLEST226_HSte: Transport of Cholesteryl Docosahexanoate, Cholesterol-Ester (22:6, Delta 4, 7, 10, 13, 16, 19) | Cholesteryl Docosahexanoate, Cholesterol-Ester (22:6, Delta 4,7,10,13,16,19) [extracellular] ⇌ Cholesteryl Docosahexanoate, Cholesterol-Ester (22:6, Delta 4,7,10,13,16,19) [cytosol] | several | - | - | -
XOLEST226tl: Intracellular Transport of Cholesteryl Docosahexanoate, Cholesterol-Ester (22:6, Delta 4, 7, 10, 13, 16, 19) | Cholesteryl Docosahexanoate, Cholesterol-Ester (22:6, Delta 4,7,10,13,16,19) [cytosol] ⇌ Cholesteryl Docosahexanoate, Cholesterol-Ester (22:6, Delta 4,7,10,13,16,19) [lysosome] | several | - | - | -
PE224_HSte: Transport of 1-Docosatetraenoyglycerophosphoethanolamine (22:4, Delta 7, 10, 13, 16) | 1-Docosatetraenoyglycerophosphoethanolamine (22:4, Delta 7, 10, 13, 16) [extracellular] ⇌ 1-Docosatetraenoyglycerophosphoethanolamine (22:4, Delta 7, 10, 13, 16) [cytosol] | several | - | - | -
PCHOLN261_HSte: Transport of Lysopc A C26:1 (Delta 5) | Lysopc A C26:1 (Delta 5) [extracellular] ⇌ Lysopc A C26:1 (Delta 5) [cytosol] | several | - | - | -
PCHOLN281_HSte: Transport of Lysopc A C28:1 (Delta 5) | Lysopc A C28:1 (Delta 5) [extracellular] ⇌ Lysopc A C28:1 (Delta 5) [cytosol] | several | - | - | -
PCHOLN28_HSte: Transport of Lysopc A C28:0 | Lysopc A C28:0 [extracellular] ⇌ Lysopc A C28:0 [cytosol] | several | - | - | -
3BCRNtr: Transport of 3-Hydroxy Butyryl Carnitine | 3-Hydroxy Butyryl Carnitine [extracellular] ⇌ 3-Hydroxy Butyryl Carnitine [cytosol] | several | - | - | -
3DDCRNtr: Transport of 3-Hydroxydodecanoylcarnitine | 3-Hydroxydodecanoylcarnitine [extracellular] ⇌ 3-Hydroxydodecanoylcarnitine [cytosol] | several | - | - | -
3DECCRNtr: Transport of 3-Hydroxydecanoylcarnitine | 3-Hydroxydecanoylcarnitine [extracellular] ⇌ 3-Hydroxydecanoylcarnitine [cytosol] | several | - | - | -
3HDECECRNtr: Transport of 3-Hydroxyhexadecenoylcarnitine | 3-Hydroxyhexadecenoylcarnitine [extracellular] ⇌ 3-Hydroxyhexadecenoylcarnitine [cytosol] | several | - | - | -
3HEXDCRNtr: Transport of 3-Hydroxyhexadecanoylcarnitine | 3-Hydroxyhexadecanoylcarnitine [extracellular] ⇌ 3-Hydroxyhexadecanoylcarnitine [cytosol] | several | - | - | -
3IVCRNtr: Transport of 3-Hydroxy-Isovaleryl Carnitine | 3-Hydroxy-Isovaleryl Carnitine [extracellular] ⇌ 3-Hydroxy-Isovaleryl Carnitine [cytosol] | several | - | - | -
3OCTDEC2CRNtr: Transport of 3-Hydroxyoctadecadienoylcarnitine | 3-Hydroxyoctadecadienoylcarnitine [extracellular] ⇌ 3-Hydroxyoctadecadienoylcarnitine [cytosol] | several | - | - | -
3OCTDECCRNtr: Transport of 3-Hydroxyoctadecanoyl Carnitine | 3-Hydroxyoctadecanoyl Carnitine [extracellular] ⇌ 3-Hydroxyoctadecanoyl Carnitine [cytosol] | several | - | - | -
3OCTDECE1CRNtr: Transport of 3-Hydroxy-Octadecenoyl Carnitine | 3-Hydroxy-Octadecenoyl Carnitine [extracellular] ⇌ 3-Hydroxy-Octadecenoyl Carnitine [cytosol] | several | - | - | -
3TDCRNtr: Transport of 3-Hydroxy-Tetradecanoyl Carnitine | 3-Hydroxy-Tetradecanoyl Carnitine [extracellular] ⇌ 3-Hydroxy-Tetradecanoyl Carnitine [cytosol] | several | - | - | -
3TETD7ECOACRNtr: Transport of 3-Hydroxy Tetradecenoyl-7-Carnitine | 3-Hydroxy Tetradecenoyl-7-Carnitine [extracellular] ⇌ 3-Hydroxy Tetradecenoyl-7-Carnitine [cytosol] | several | - | - | -
3THEXDDCOACRNtr: Transport of 3-Hydroxy Trans7, 10-Hexadecadienoyl Carnitine | 3-Hydroxy Trans7,10-Hexadecadienoyl Carnitine [extracellular] ⇌ 3-Hydroxy Trans7,10-Hexadecadienoyl Carnitine [cytosol] | several | - | - | -
3TTETDDCOACRNtr: Transport of 3-Hydroxy Trans5, 8Tetradecadienoyl Carnitine | 3-Hydroxy Trans5,8Tetradecadienoyl Carnitine [extracellular] ⇌ 3-Hydroxy Trans5,8Tetradecadienoyl Carnitine [cytosol] | several | - | - | -
C101CRNtr: Transport of Decenoyl Carnitine | Decenoyl Carnitine [extracellular] ⇌ Decenoyl Carnitine [cytosol] | several | - | - | -
C10CRNtr: Transport of Decanoyl Carnitine | Decanoyl Carnitine [extracellular] ⇌ Decanoyl Carnitine [cytosol] | several | - | - | -
C10DCtr: Transport of Sebacoyl Carnitine | Sebacoyl Carnitine [extracellular] ⇌ Sebacoyl Carnitine [cytosol] | several | - | - | -
C12DCtr: Transport of Dodecanedioyl Carnitine | Dodecanedioyl Carnitine [extracellular] ⇌ Dodecanedioyl Carnitine [cytosol] | several | - | - | -
C16DCtr: Transport of Hexadecanedioic Acid Mono-L-Carnitine Ester | Hexadecanedioic Acid Mono-L-Carnitine Ester [extracellular] ⇌ Hexadecanedioic Acid Mono-L-Carnitine Ester [cytosol] | several | - | - | -
C3DCtr: Transport of Malonyl Carnitine | Malonyl Carnitine [extracellular] ⇌ Malonyl Carnitine [cytosol] | several | - | - | -
C4DCtr: Transport of Succinyl Carnitine | Succinyl Carnitine [extracellular] ⇌ Succinyl Carnitine [cytosol] | several | - | - | -
C51CRNtr: Transport of Tiglyl Carnitine | Tiglyl Carnitine [extracellular] ⇌ Tiglyl Carnitine [cytosol] | several | - | - | -
C5DCtr: Transport of Glutaryl Carnitine | Glutaryl Carnitine [extracellular] ⇌ Glutaryl Carnitine [cytosol] | several | - | - | -
C6DCtr: Transport of Adipoyl Carnitine | Adipoyl Carnitine [extracellular] ⇌ Adipoyl Carnitine [cytosol] | several | - | - | -
C81CRNtr: Transport of Octenoyl Carnitine | Octenoyl Carnitine [extracellular] ⇌ Octenoyl Carnitine [cytosol] | several | - | - | -
C8CRNtr: Transport of Octanoyl Carnitine | L-octanoylcarnitine [extracellular] ⇌ L-octanoylcarnitine [cytosol] | several | - | - | -
C8DCtr: Transport of Suberyl Carnitine | Suberyl Carnitine [extracellular] ⇌ Suberyl Carnitine [cytosol] | several | - | - | -
DDECCRNtr: Transport of Lauroyl Carnitine | Lauroyl Carnitine [extracellular] ⇌ Lauroyl Carnitine [cytosol] | several | - | - | -
DDECE1CRNtr: Transport of Dodecenoyl Carnitine | Dodecenoyl Carnitine [extracellular] ⇌ Dodecenoyl Carnitine [cytosol] | several | - | - | -
DECDICRNtr: Transport of Decadienoyl Carnitine | Decadienoyl Carnitine [extracellular] ⇌ Decadienoyl Carnitine [cytosol] | several | - | - | -
IVCRNtr: Transport of Isovaleryl Carnitine | Isovaleryl Carnitine [extracellular] ⇌ Isovaleryl Carnitine [cytosol] | several | - | - | -
TETDEC2CRntr: Transport of Tetradecadienoyl Carnitine | Tetradecadienoyl Carnitine [extracellular] ⇌ Tetradecadienoyl Carnitine [cytosol] | several | - | - | -
TETDECE1CRNtr: Transport of Tetradecenoyl Carnitine | Tetradecenoyl Carnitine [extracellular] ⇌ Tetradecenoyl Carnitine [cytosol] | several | - | - | -
BGLYtm: Intracellular Transport for Benzoyl-Glycine | hippurate [mitochondria] ⇌ hippurate [cytosol] | several | - | - | -
BGLYte: Transport of Hippurate (Benzoylglycine), Extracellular | hippurate [cytosol] ⇌ hippurate [extracellular] | several | - | - | -
PHEACGLYtm: Transport of Phenylacetylglycine, Mitochondrial | phenylacetylglycine [mitochondria] ⇌ phenylacetylglycine [cytosol] | several | - | - | -
HMR_8798: Transport of phenylacetylglycine | phenylacetylglycine [cytosol] ⇌ phenylacetylglycine [extracellular] | several | - | - | 19072164
HXAt1: Transport of Hexanoate (N-C6:0), Mitochondrial | Hexanoate (N-C6:0) [mitochondria] ⇌ Hexanoate (N-C6:0) [cytosol] | several | - | - | -
HXAt2: Transport of Hexanoate (N-C6:0), Peroxisome | Hexanoate (N-C6:0) [peroxisome] ⇌ Hexanoate (N-C6:0) [cytosol] | several | - | - | -
HXAt3: Transport of Hexanoate (N-C6:0), Extracellular | Hexanoate (N-C6:0) [cytosol] ⇌ Hexanoate (N-C6:0) [extracellular] | several | - | - | -
LHCYSTINt: Transport of Homocystine | L-Homocystine [cytosol] ⇌ L-Homocystine [extracellular] | several | - | - | -
PA_HStm: Transport of Phosphatidate, Mitochondrial | phosphatidate-LD-TAG pool [cytosol] ⇌ phosphatidate-LD-TAG pool [mitochondria] | several | 3.2.1.18 | - | 22041191
3MOXTYRESSte: 3-Methoxytyramine Secretion via Secretory Vesicle (ATP Driven) | 3 3-methoxytyramine [cytosol] + 2 ATP [cytosol] + 2 H2O [cytosol] → 2 ADP [cytosol] + 2 H+ [cytosol] + 2 Pi [cytosol] + 3 3-methoxytyramine [extracellular] | several | - | - | 21749716
HCYSte: Homocysteine Transport, Extracellular | homocysteine [extracellular] ⇌ homocysteine [cytosol] | several | - | - | 21749716
The: Proton Diffusion | H+ [extracellular] ⇌ H+ [cytosol] | several | - | - | 21749716
CORE4t: Core4 (Mucin O-Glycan) Export | core 4 [Golgi apparatus] → core 4 [extracellular] | several | - | - | 25901891
CORE5t: Core5 (Mucin O-Glycan) Export | core 5 [Golgi apparatus] → core 5 [extracellular] | several | - | - | 25901891
CORE7t: Core7 (Mucin O-Glycan) Export | core 7 [Golgi apparatus] → core 7 [extracellular] | several | - | - | 25901891
CORE8t: Core8 (Mucin O-Glycan) Export | core 8 [Golgi apparatus] → core 8 [extracellular] | several | - | - | 25901891
DST_ANTIGENt: Dst_Antigen (Mucin O-Glycan) Export | disialyl-T antigen [Golgi apparatus] → disialyl-T antigen [extracellular] | several | - | - | 25901891
GALAMtr: Galactosamine Import | D-Galactosamine [extracellular] ⇌ D-Galactosamine [cytosol] | several | - | - | 25901891
MK10t: Menaquinone Secretion/ Uptake (Menaquinone 10) | Menaquinone-10 [cytosol] ⇌ Menaquinone-10 [extracellular] | several | - | - | 25901891
MK11t: Menaquinone Secretion/ Uptake (Menaquinone 11) | Menaquinone-11 [cytosol] ⇌ Menaquinone-11 [extracellular] | several | - | - | 25901891
MK7t: Menaquinone Secretion/ Uptake (Menaquinone 7) | Menaquinone-7 [cytosol] ⇌ Menaquinone-7 [extracellular] | several | - | - | 25901891
MK9t: Menaquinone Secretion/ Uptake (Menaquinone 9) | Menaquinone-9 [cytosol] ⇌ Menaquinone-9 [extracellular] | several | - | - | 25901891
S2L2N2M2Mt: De-Fuc Form of Pa6 (W/O Peptide Linkage) Transport, Lysosome to Extracellular | de-Fuc form of PA6 (wo peptide linkage) [extracellular] ⇌ de-Fuc form of PA6 (wo peptide linkage) [cytosol] | several | - | - | 25901891
STN_ANTIGENt: Stn_Antigen (Mucin O-Glycan) Export | sialyl-Tn antigen [Golgi apparatus] → sialyl-Tn antigen [extracellular] | several | - | - | 25901891
LPAMt: Lipoamide Transport | H+ [extracellular] + lipoamide [extracellular] ⇌ H+ [cytosol] + lipoamide [cytosol] | several | 3.1.1.23 | - | 17536819
LPAMtm: Transport of Lipoamide, Mitochondrial | lipoamide [cytosol] + H+ [inner mitochondria] → H+ [mitochondria] + lipoamide [mitochondria] | several | - | - | -
F1Ate: Transport of F1Alpha, Lysosomal | F1alpha [extracellular] ⇌ F1alpha [lysosome] | several | 6.2.1.2 | - | -
HMR_8259 | F1alpha [Golgi apparatus] ⇌ F1alpha [lysosome] | several | - | - | -
F1Ate2: Transport of F1Alpha, Golgi Apparatus | F1alpha [extracellular] ⇌ F1alpha [Golgi apparatus] | several | - | - | -
GNCORE1t: Transport of gncore  1, Golgi Apparatus | glcnac-alpha-1,4-core 1 [Golgi apparatus] ⇌ glcnac-alpha-1,4-core 1 [cytosol] | several | - | - | -
GNCORE1te: Extracellular Transport of gncore  1 | glcnac-alpha-1,4-core 1 [cytosol] ⇌ glcnac-alpha-1,4-core 1 [extracellular] | several | - | - | -
34HPLtm: Transport of 3-(4-Hydroxyphenyl)Lactate, Mitochondrial | 4-hydroxyphenyllactate [cytosol] + H+ [cytosol] ⇌ H+ [mitochondria] + 4-hydroxyphenyllactate [mitochondria] | several | - | - | -
3HMPtm: Transport of 3-Hydroxy-Isobutyrate, Mitochondrial | 3-hydroxyisobutyrate [mitochondria] → 3-hydroxyisobutyrate [cytosol] | several | - | - | -
3HMPtd: Transport of 3-Hydroxy-2-Methylpropanoate, Diffusion | 3-hydroxyisobutyrate [cytosol] ⇌ 3-hydroxyisobutyrate [extracellular] | several | 3.1.1.4 | - | -
3HPPtm: Transport of 3-Hydroxypropionate, Mitochondrial | hydracrylate [cytosol] ⇌ hydracrylate [mitochondria] | several | - | - | -
ACGLUtm: Transport of N-Acetyl-L-Glutamate, Mitochondrial | N-acetyl-L-glutamate [cytosol] ⇌ N-acetyl-L-glutamate [mitochondria] | several | 6.2.1.2 | - | -
PGP_hs_tm: Transport of Phosphatidyl Glycerol Phosphate, Mitochondrial | PGP-CL pool [mitochondria] ⇌ PGP-CL pool [cytosol] | several | 6.2.1.2 | - | -
CE2934t: Transport of O-Methylhippurate, Extracellular | O-methylhippurate [cytosol] ⇌ O-methylhippurate [extracellular] | several | - | - | 4436409
LTHSTRLtr: Transport of 5Alpha-Cholest-7-En-3Beta-Ol, Endoplasmatic Reticulum | lathosterol [cytosol] ⇌ lathosterol [endoplasmic reticulum] | several | - | - | -
PGLYCtm: Transport of Phosphatidylglycerol, Endoplasmatic Reticulum | PG-CL pool [mitochondria] ⇌ PG-CL pool [cytosol] | several | - | - | -
PGLYCt: Phosphatidylglycerol Transport | PG-CL pool [extracellular] ⇌ PG-CL pool [cytosol] | several | 3.1.3.18 | - | 2164460, 6290284
PGLYCABCte: Phosphatidylglycerol Transport by ABCa3 | ATP [cytosol] + H2O [cytosol] + PG-CL pool [cytosol] → ADP [cytosol] + H+ [cytosol] + Pi [cytosol] + PG-CL pool [extracellular] | several | - | ABCA3 | -
DXTRNt: Transport of Phosphorylase-Limit Dextrin | glycogenin G4G4 [cytosol] ⇌ glycogenin G4G4 [extracellular] | several | - | - | -
DHCHOLESTANATEATP: Transport of 3Alpha, 7Alpha-Dihydroxy-5Beta-Cholestanate, Active Transport | 3alpha,7alpha-dihydroxy-5beta-cholestanate [cytosol] + ATP [cytosol] + H2O [cytosol] → ADP [cytosol] + H+ [cytosol] + Pi [cytosol] + 3alpha,7alpha-dihydroxy-5beta-cholestanate [extracellular] | several | - | ABCC11 or ABCC3 or ABCB11 | 19498215
DHCHOLESTANATEt: Transport of 3Alpha, 7Alpha-Dihydroxy-5Beta-Cholestanate, Sodium Symport | 3alpha,7alpha-dihydroxy-5beta-cholestanate [cytosol] + Na+ [cytosol] ⇌ Na+ [extracellular] + 3alpha,7alpha-dihydroxy-5beta-cholestanate [extracellular] | several | - | SLC10A1 | 19498215
THCHOLSTOICATP: Transport of 3Alpha, 7Alpha, 12Alpha-Trihydroxy-5Beta-Cholestanoate, Active Transport | 3alpha,7alpha,12alpha-trihydroxy-5beta-cholestanate [cytosol] + ATP [cytosol] + H2O [cytosol] → ADP [cytosol] + H+ [cytosol] + Pi [cytosol] + 3alpha,7alpha,12alpha-trihydroxy-5beta-cholestanate [extracellular] | several | - | ABCC11 or ABCC3 or ABCB11 | 19498215
THCHOLSTOICt: Transport of 3Alpha, 7Alpha, 12Alpha-Trihydroxy-5Beta-Cholestanoate, Sodium Symport | 3alpha,7alpha,12alpha-trihydroxy-5beta-cholestanate [cytosol] + Na+ [cytosol] ⇌ Na+ [extracellular] + 3alpha,7alpha,12alpha-trihydroxy-5beta-cholestanate [extracellular] | several | - | SLC10A1 | 19498215
XOL7AH3ATP: Transport of 5Beta-Cholestane-3Alpha, 7Alpha, 26-Triol, Active Transport | 5beta-cholestane-3alpha,7alpha,26-triol [cytosol] + ATP [cytosol] + H2O [cytosol] → ADP [cytosol] + H+ [cytosol] + Pi [cytosol] + 5beta-cholestane-3alpha,7alpha,26-triol [extracellular] | several | - | ABCC11 or ABCC3 or ABCB11 | 19498215
XOL7AH3t: Transport of 5Beta-Cholestane-3Alpha, 7Alpha, 26-Triol, Sodium Symport | 5beta-cholestane-3alpha,7alpha,26-triol [cytosol] + Na+ [cytosol] ⇌ Na+ [extracellular] + 5beta-cholestane-3alpha,7alpha,26-triol [extracellular] | several | - | SLC10A1 | 19498215
7KILTCHOLATP: Transport of 7-Ketolithocholate, Active Transport | ATP [cytosol] + H2O [cytosol] + 7-Ketolithocholate [cytosol] → ADP [cytosol] + H+ [cytosol] + Pi [cytosol] + 7-Ketolithocholate [extracellular] | several | - | ABCC11 or ABCC3 or ABCB11 | 19498215
7KILTCHOLt: Transport of 7-Ketolithocholate, Sodium Symport | Na+ [cytosol] + 7-Ketolithocholate [cytosol] ⇌ Na+ [extracellular] + 7-Ketolithocholate [extracellular] | several | - | SLC10A1 | 19498215
GLYLEUPEPT1tc: Transport of Glycylleucine by the Apical Pept1 Amino Acid Transporters | H+ [extracellular] + Glycylleucine [extracellular] → H+ [cytosol] + Glycylleucine [cytosol] | several | - | SLC15A1 | 7858848, 14965252, 14977407, 10330047
MK8t: Menaquinone Secretion/ Uptake (Menaquinone 8) | Menaquinone-8 [cytosol] ⇌ Menaquinone-8 [extracellular] | several | - | - | 25901891
PHPYRte: Transport of Phenylpyruvate via Proton Symport | H+ [extracellular] + phenylpyruvate [extracellular] ⇌ H+ [cytosol] + phenylpyruvate [cytosol] | several | - | SLC16A1 or SLC16A3 or SLC16A7 or LOC509911 | 4418160
PHPYRtm: Transport of Phenylpyruvate via Proton Symport, Mitochondrial | H+ [mitochondria] + phenylpyruvate [mitochondria] ⇌ H+ [cytosol] + phenylpyruvate [cytosol] | several | - | MPC2 and MPC1 | 22883228, 25748677
3MOX4HOXMtm: Transport of 3-Methoxy-4-Hydroxymandelate, Mitochondrial | vanillylmandelate [mitochondria] → vanillylmandelate [cytosol] | several | - | - | 15317907
3MOX4HOXMte: Transport 3-Methoxy-4-Hydroxymandelate, Extracellular | vanillylmandelate [cytosol] → vanillylmandelate [extracellular] | several | - | - | 15317907
GLXte: Transport of Glyoxylate, Extracellular | glyoxalate [cytosol] → glyoxalate [extracellular] | several | - | - | 17055076, 23966945